RNA biosynthesis > RNA polymerase II-dependent transcription > transcription initiation > TATA box-binding protein (TBP) regulation > NC2 regulator heterodimer > component beta
Davidia involucrata, MapMan bin assignment (PLAZA 5.0)

Identifier: 15.3.3.6.1.2
Parent bin: RNA biosynthesis > RNA polymerase II-dependent transcription > transcription initiation > TATA box-binding protein (TBP) regulation > NC2 regulator heterodimer

Genes assigned to this bin (2):
- Dinv38604
- Dinv36880
